Pathway: Nucleotide excision repair - Hymenobacter sedentarius
KEGG pathway hyg03420
Organism: Hymenobacter sedentarius (Prokaryotes > Bacteria > Bacteroidota > Hymenobacter)
Derived from the reference map by orthology, which does not show that the pathway is active here.
Class: Genetic Information Processing > Replication and repair

Nucleotide excision repair (NER) is a mechanism to recognize and repair bulky DNA damage caused by compounds, environmental carcinogens, and exposure to UV-light. In humans hereditary defects in the NER pathway are linked to at least three diseases: xeroderma pigmentosum (XP), Cockayne syndrome (CS), and trichothiodystrophy (TTD). The repair of damaged DNA involves at least 30 polypeptides within two different sub-pathways of NER known as transcription-coupled repair (TCR-NER) and global genome repair (GGR-NER). TCR refers to the expedited repair of lesions located in the actively transcribed strand of genes by RNA polymerase II (RNAP II). In GGR-NER the first step of damage recognition involves XPC-hHR23B complex together with XPE complex (in prokaryotes, uvrAB complex). The following steps of GGR-NER and TCR-NER are similar.

[Genes]
* AUC43_02540: transcription-repair coupling factor [K03723; EC 5.6.2.4]
* AUC43_02020: ABC-ATPase UvrA [K03701]
* AUC43_03025: excinuclease ABC subunit A [K03701]
* AUC43_07170: ABC-ATPase UvrA [K03701]
* AUC43_05845: excinuclease ABC subunit B [K03702]
* AUC43_03705: excinuclease ABC subunit C [K03703]
* AUC43_09085: helicase [K03657; EC 5.6.2.4]
* AUC43_13225: ATP-dependent DNA helicase [K03657; EC 5.6.2.4]
* AUC43_04860: DNA polymerase I [K02335; EC 2.7.7.7]
* AUC43_13765: DNA ligase [K01972; EC 6.5.1.2]

[Related pathways]
* RNA polymerase
